S-adenosylmethioninamine biosynthesis in Fonticula alba

Class: Amine and polyamine biosynthesis. Proteins placed by automatic annotation (unreviewed entries).

Other members. Genes: H696_05614 (A0A058Z0V1)
